A KEGG organism pathway
Organism: Constantimarinum furrinae (Prokaryotes > Bacteria > Bacteroidota > Constantimarinum)
Projected from a reference pathway through KEGG orthologs, so not all of it need apply to this organism.
Only part of this genome's gene assignments is listed here.

## Reactions
  1,2-Diacyl-sn-glycerol => Phosphatidate. ATP + 1,2-Diacyl-sn-glycerol <=> ADP + Phosphatidate (R02240, EC 2.7.1.107). Catalysed by diacylglycerol kinase (ATP): ALE3EI_2515.
  D-Glyceraldehyde <=> D-Glycerate. D-Glyceraldehyde + NAD+ + H2O <=> D-Glycerate + NADH + H+ (R01752, EC 1.2.1.3). Catalysed by aldehyde dehydrogenase (NAD+): ALE3EI_1997.
  Glycerol <=> D-Glyceraldehyde. Glycerol + NADP+ <=> D-Glyceraldehyde + NADPH + H+ (R01041, EC 1.1.1.2). Catalysed by alcohol dehydrogenase (NADP+): ALE3EI_2354.

This pathway is Glycerolipid metabolism - Constantimarinum furrinae.
KEGG pathway alti00561
Class: Metabolism > Lipid metabolism
